CDP-diacylglycerol biosynthesis in Mycobacteroides chelonae

Class: Phospholipid metabolism. Proteins placed by automatic annotation (unreviewed entries).

Sub-pathway: CDP-diacylglycerol from sn-glycerol 3-phosphate
Step 3 of 3: phosphatidate cytidylyltransferase (EC 2.7.7.41). Genes: BKG84_22950 (A0A0E3XQT5)
  a 1,2-diacyl-sn-glycero-3-phosphate + CTP + H(+) = a CDP-1,2-diacyl-sn-glycerol + diphosphate [RHEA:16229]
